A KEGG organism pathway
Organism: Agaricus bisporus var. burnettii JB137-S8 (Eukaryotes > Fungi > Basidiomycetes > Agaricomycetes)
Genes are placed on KEGG's reference pathway by orthology. The organism may not use every step.

Genes
  AGABI1DRAFT_59755 (AGABI1DRAFT59755): hypothetical protein [K12200]
  AGABI1DRAFT_110582 (AGABI1DRAFT110582): hypothetical protein [K19476]
  AGABI1DRAFT_113247 (AGABI1DRAFT113247): hypothetical protein [K12197]
  AGABI1DRAFT_84793 (AGABI1DRAFT84793): hypothetical protein [K12194]
  AGABI1DRAFT_111157 (AGABI1DRAFT111157): hypothetical protein [K15053]
  AGABI1DRAFT_115434 (AGABI1DRAFT115434): hypothetical protein [K12196]
  AGABI1DRAFT_53113 (AGABI1DRAFT53113): hypothetical protein [K12183]

This pathway is Virion - Hepatitis viruses - Agaricus bisporus var. burnettii JB137-S8.
KEGG pathway abp03272
Class: Genetic Information Processing > Information processing in viruses
